A KEGG organism pathway
Organism: Bidens hawaiensis (Eukaryotes > Plants > Eudicots > Daisy family)
Genes are placed on KEGG's reference pathway by orthology. The organism may not use every step.
Only part of this genome's gene assignments is listed here.

## Genes
- 143617874: DNA polymerase II subunit B4-like [K02326; EC 2.7.7.7]
- 143602030: ruvB-like protein 1 [K04499; EC 5.6.2.4]
- 143576740: histone deacetylase 9-like [K06067; EC 3.5.1.98]
- 143584383: histone deacetylase 19-like isoform X1 [K06067; EC 3.5.1.98]
- 143629898: histone deacetylase 19-like [K06067; EC 3.5.1.98]
- 143599847: WD-40 repeat-containing protein MSI4-like [K10752]
- 143617478: WD-40 repeat-containing protein MSI4-like [K10752]
- 143543120: putative histone H2A variant 3 [K11251]
- 143551216: histone H2A-like [K11251]
- 143574809: putative histone H2A variant 2 [K11251]
- 143583153: histone H2A [K11251]
- 143587165: putative histone H2A variant 3 [K11251]
- 143611851: putative histone H2A.5 [K11251]
- 143627965: histone H2A-like [K11251]
- 143545275: ATP-dependent helicase BRM-like [K11647; EC 5.6.2.-]
- 143563084: SWI/SNF complex component SNF12 homolog [K11650]
- 143543281: ISWI chromatin-remodeling complex ATPase CHR11-like isoform X1 [K11654; EC 5.6.2.-]
- 143613489: actin-related protein 9-like [K11673]

Name of this pathway: ATP-dependent chromatin remodeling - Bidens hawaiensis
KEGG pathway bhw03082
Class: Genetic Information Processing > Chromosome
